Regulon: Sopen06g002870 targets
Species: Solanum pennellii
Database: PlantRegMap
Method: promoter scan with the factor's binding motif, no further support

Genes with the motif in their promoter (1483):
Sopen08g002700, Sopen01g029130, Sopen05g025080, Sopen03g020990, Sopen03g011050, Sopen08g020670, Sopen10g020670, Sopen04g024290, Sopen01g030620, Sopen04g006490, Sopen01g047650, Sopen02g037780, Sopen04g030990, Sopen08g018050, Sopen06g003890, Sopen12g002720, Sopen03g016610, Sopen09g016700, Sopen09g008580, Sopen09g003560, Sopen10g004140, Sopen02g023510, Sopen02g018710, Sopen03g013170, Sopen12g015090,
Sopen11g014340, Sopen05g034950, Sopen01g021520, Sopen01g051260, Sopen06g015130, Sopen10g007090, Sopen05g004360, Sopen06g025050, Sopen04g028890, Sopen04g033980, Sopen04g004440, Sopen09g030310, Sopen05g002710, Sopen05g017160, Sopen03g032430, Sopen02g029130, Sopen07g004740, Sopen02g026380, Sopen09g029730, Sopen00g010650, Sopen07g009390, Sopen01g035410, Sopen01g008850, Sopen11g008950, Sopen10g024850,
Sopen03g037670, Sopen04g036080, Sopen12g032080, Sopen03g023290, Sopen11g021830, Sopen04g034400, Sopen02g025740, Sopen03g038710, Sopen01g022760, Sopen01g016840, Sopen02g015590, Sopen00g011630, Sopen06g012430, Sopen00g011330, Sopen07g026720, Sopen08g029340, Sopen03g020430, Sopen10g027320, Sopen02g030180, Sopen10g023490, Sopen09g002220, Sopen04g029180, Sopen10g005510, Sopen12g002710, Sopen05g028620,
Sopen12g023400, Sopen10g004800, Sopen06g033330, Sopen01g041960, Sopen08g007290, Sopen04g019590, Sopen01g007900, Sopen04g007740, Sopen05g004450, Sopen02g010520, Sopen05g025500, Sopen12g018710, Sopen05g031480, Sopen02g020250, Sopen08g012140, Sopen07g028630, Sopen10g033280, Sopen04g020280, Sopen08g024660, Sopen01g029970, Sopen07g015680, Sopen04g028650, Sopen09g030030, Sopen06g034370, Sopen01g001260,
Sopen05g025440, Sopen04g002500, Sopen04g035910, Sopen11g008540, Sopen05g008980, Sopen02g024710, Sopen10g023270, Sopen10g013670, Sopen03g034670, Sopen11g001690, Sopen07g030160, Sopen05g013010, Sopen10g019820, Sopen01g026270, Sopen06g020160, Sopen03g029090, Sopen02g031510, Sopen05g007040, Sopen06g029410, Sopen05g009350, Sopen03g003440, Sopen04g031450, Sopen02g001800, Sopen09g025500, Sopen03g035320,
Sopen06g020260, Sopen02g015060, Sopen06g025630, Sopen04g017780, Sopen05g013680, Sopen03g032600, Sopen10g002690, Sopen04g023990, Sopen10g015710, Sopen03g028730, Sopen05g007530, Sopen02g014220, Sopen06g032040, Sopen03g011350, Sopen04g020190, Sopen11g028430, Sopen06g020430, Sopen07g001130, Sopen09g034600, Sopen03g032380, Sopen02g024850, Sopen03g035480, Sopen07g032530, Sopen06g018950, Sopen05g023360,
Sopen09g032210, Sopen02g023950, Sopen12g024770, Sopen02g009080, Sopen12g030450, Sopen03g036610, Sopen01g040130, Sopen09g019710, Sopen02g022050, Sopen12g002730, Sopen07g023900, Sopen01g041560, Sopen01g003080, Sopen10g029850, Sopen01g012720, Sopen05g014080, Sopen09g025090, Sopen01g038860, Sopen07g017210, Sopen05g025970, Sopen03g016890, Sopen01g022260, Sopen11g011640, Sopen10g028240, Sopen11g018810,
Sopen01g025410, Sopen07g032410, Sopen12g023510, Sopen11g010470, Sopen10g002390, Sopen12g026130, Sopen04g010600, Sopen12g029130, Sopen09g008200, Sopen03g034080, Sopen01g008730, Sopen03g006520, Sopen08g027480, Sopen07g032550, Sopen05g004870, Sopen09g001900, Sopen01g010130, Sopen09g031560, Sopen05g003880, Sopen02g024930, Sopen02g030610, Sopen01g042970, Sopen04g027540, Sopen05g009850, Sopen04g003350,
Sopen02g013220, Sopen12g016680, Sopen02g034270, Sopen10g025310, Sopen11g028280, Sopen10g004600, Sopen12g022520, Sopen08g014540, Sopen12g021780, Sopen10g024120, Sopen12g007230, Sopen06g020640, Sopen09g002960, Sopen03g013860, Sopen11g010920, Sopen12g032350, Sopen08g029250, Sopen02g015370, Sopen04g024690, Sopen04g033720, Sopen12g028010, Sopen05g018430, Sopen01g039630, Sopen10g032080, Sopen03g003560,
Sopen07g029020, Sopen06g016450, Sopen02g024430, Sopen05g026090, Sopen03g019460, Sopen02g031610, Sopen07g001500, Sopen03g005470, Sopen06g031420, Sopen05g025700, Sopen09g001490, Sopen01g023370, Sopen05g016890, Sopen03g013300, Sopen03g038180, Sopen10g017220, Sopen12g003760, Sopen09g035000, Sopen03g037980, Sopen06g019140, Sopen01g012670, Sopen11g030820, Sopen01g010320, Sopen00g004420, Sopen06g023050,
Sopen04g036230, Sopen01g048460, Sopen01g033190, Sopen12g017760, Sopen05g031160, Sopen04g025020, Sopen01g022320, Sopen08g001290, Sopen02g036320, Sopen09g008750, Sopen06g011820, Sopen12g002110, Sopen03g001790, Sopen05g031670, Sopen11g030870, Sopen07g005660, Sopen07g011730, Sopen07g005910, Sopen03g005700, Sopen08g007250, Sopen12g002060, Sopen01g025800, Sopen07g034530, Sopen03g009130, Sopen07g019950,
Sopen11g008780, Sopen03g029300, Sopen01g010590, Sopen01g024620, Sopen04g029810, Sopen12g007770, Sopen09g034440, Sopen01g044200, Sopen12g032070, Sopen12g007860, Sopen02g016040, Sopen01g038500, Sopen11g012810, Sopen07g002740, Sopen07g025000, Sopen06g014900, Sopen04g004110, Sopen07g029840, Sopen10g027420, Sopen09g002040, Sopen03g041480, Sopen03g021640, Sopen12g027790, Sopen12g010210, Sopen07g033620,
Sopen12g025780, Sopen01g045800, Sopen01g025130, Sopen12g011860, Sopen07g025350, Sopen09g032470, Sopen12g033990, Sopen04g032560, Sopen07g025550, Sopen03g024180, Sopen04g006280, Sopen04g031230, Sopen08g025050, Sopen01g047900, Sopen01g026970, Sopen01g035930, Sopen06g016750, Sopen09g029020, Sopen03g037310, Sopen02g037320, Sopen10g024060, Sopen02g023000, Sopen12g023670, Sopen01g037020, Sopen11g014530,
Sopen01g033370, Sopen10g016890, Sopen03g002990, Sopen06g028040, Sopen03g007350, Sopen03g037990, Sopen00g006100, Sopen10g014180, Sopen02g006730, Sopen02g006420, Sopen00g013800, Sopen07g026200, Sopen08g003840, Sopen10g033380, Sopen02g032640, Sopen06g009240, Sopen10g021970, Sopen04g007830, Sopen02g030000, Sopen01g017260, Sopen03g002950, Sopen04g013420, Sopen10g007730, Sopen10g003580, Sopen01g051240,
Sopen01g021770, Sopen10g006010, Sopen11g009430, Sopen07g010410, Sopen00g002780, Sopen01g052310, Sopen12g003620, Sopen09g036060, Sopen07g009290, Sopen01g049630, Sopen06g022650, Sopen07g023470, Sopen03g001330, Sopen06g035280, Sopen01g034390, Sopen04g029270, Sopen05g018060, Sopen10g024950, Sopen02g008520, Sopen00g006770, Sopen04g029970, Sopen08g031470, Sopen05g017760, Sopen10g033390, Sopen11g002410,
Sopen03g010200, Sopen12g034670, Sopen02g030750, Sopen07g029850, Sopen04g005610, Sopen01g051580, Sopen00g005340, Sopen09g007700, Sopen03g020980, Sopen01g044330, Sopen06g032700, Sopen09g003580, Sopen06g031260, Sopen03g039050, Sopen08g004790, Sopen04g008150, Sopen08g022840, Sopen02g024700, Sopen01g035430, Sopen05g022960, Sopen05g024890, Sopen12g026610, Sopen11g022170, Sopen12g002120, Sopen01g025910,
Sopen04g031830, Sopen01g034530, Sopen05g031010, Sopen03g038920, Sopen01g040420, Sopen05g016310, Sopen09g004950, Sopen04g024790, Sopen09g022170, Sopen08g024570, Sopen09g005200, Sopen04g033620, Sopen08g004770, Sopen08g007150, Sopen07g029560, Sopen12g017870, Sopen06g018890, Sopen01g003780, Sopen05g018420, Sopen09g023550, Sopen07g010160, Sopen03g034660, Sopen06g009340, Sopen01g043490, Sopen12g004870,
Sopen02g008910, Sopen02g007010, Sopen09g013340, Sopen05g012190, Sopen02g029520, Sopen05g018980, Sopen10g015350, Sopen06g014810, Sopen02g038810, Sopen11g020210, Sopen05g030430, Sopen05g015600, Sopen10g004340, Sopen10g020960, Sopen07g009730, Sopen04g006270, Sopen02g039180, Sopen00g008050, Sopen12g031490, Sopen09g002500, Sopen06g014780, Sopen01g047110, Sopen02g017350, Sopen09g032880, Sopen02g010700,
Sopen04g026260, Sopen07g020780, Sopen09g013380, Sopen06g029760, Sopen02g033320, Sopen09g023710, Sopen08g026080, Sopen03g030250, Sopen01g053440, Sopen08g030010, Sopen10g029990, Sopen04g016110, Sopen03g010840, Sopen09g015940, Sopen01g041630, Sopen01g030790, Sopen01g024840, Sopen01g011700, Sopen04g031250, Sopen01g028860, Sopen02g019290, Sopen03g041500, Sopen06g032050, Sopen10g030450, Sopen10g025530,
Sopen11g030520, Sopen06g030170, Sopen05g021850, Sopen01g010790, Sopen09g001640, Sopen06g018350, Sopen04g026560, Sopen04g012410, Sopen05g017740, Sopen10g027330, Sopen01g015670, Sopen01g017580, Sopen05g014830, Sopen05g003810, Sopen00g005050, Sopen04g018510, Sopen03g021700, Sopen06g032730, Sopen10g011540, Sopen07g025480, Sopen07g033460, Sopen05g031180, Sopen08g008240, Sopen12g025030, Sopen07g019830,
Sopen12g027950, Sopen01g013710, Sopen04g013140, Sopen02g025970, Sopen01g004450, Sopen06g024670, Sopen05g031390, Sopen08g031060, Sopen06g032360, Sopen07g023870, Sopen06g016430, Sopen06g004600, Sopen10g015550, Sopen03g038640, Sopen09g016710, Sopen01g032410, Sopen10g001580, Sopen08g022290, Sopen04g031510, Sopen12g025300, Sopen07g004500, Sopen10g013540, Sopen09g005890, Sopen05g005420, Sopen05g017430,
Sopen03g001300, Sopen07g004330, Sopen08g003150, Sopen10g011960, Sopen04g016100, Sopen04g023050, Sopen06g012400, Sopen01g041640, Sopen06g019190, Sopen02g024500, Sopen11g001840, Sopen08g005570, Sopen07g022840, Sopen12g009050, Sopen06g026280, Sopen05g029440, Sopen02g025270, Sopen09g027650, Sopen04g026670, Sopen09g016520, Sopen06g011850, Sopen09g030890, Sopen07g026220, Sopen01g029070, Sopen01g004410,
Sopen08g028780, Sopen03g036030, Sopen04g018420, Sopen01g031100, Sopen12g027240, Sopen08g019690, Sopen02g033960, Sopen02g028460, Sopen08g027880, Sopen09g011210, Sopen10g007230, Sopen09g028070, Sopen06g010930, Sopen02g004710, Sopen07g014360, Sopen05g033200, Sopen01g031700, Sopen10g007700, Sopen03g034290, Sopen09g002150, Sopen09g020510, Sopen05g010870, Sopen01g010300, Sopen03g034800, Sopen06g011430,
Sopen01g029430, Sopen11g001290, Sopen09g034010, Sopen10g003490, Sopen03g030760, Sopen04g022010, Sopen02g029300, Sopen11g012220, Sopen12g002520, Sopen01g003650, Sopen01g032320, Sopen05g029070, Sopen05g031500, Sopen09g016050, Sopen05g011280, Sopen00g007550, Sopen05g003990, Sopen02g013790, Sopen07g020130, Sopen02g036400, Sopen07g034300, Sopen08g002110, Sopen07g023980, Sopen03g008210, Sopen03g033470,
Sopen01g033560, Sopen05g034580, Sopen03g028080, Sopen03g036910, Sopen10g010310, Sopen01g043350, Sopen10g021250, Sopen01g005050, Sopen10g034230, Sopen10g033050, Sopen02g023190, Sopen10g010380, Sopen08g031180, Sopen01g041250, Sopen12g012050, Sopen12g022330, Sopen02g015870, Sopen07g031240, Sopen07g032270, Sopen02g011120, Sopen06g009370, Sopen03g003660, Sopen11g003250, Sopen12g005010, Sopen06g033430,
Sopen08g002190, Sopen07g031760, Sopen09g002130, Sopen08g012010, Sopen01g008950, Sopen01g039160, Sopen04g014770, Sopen06g025410, Sopen10g029370, Sopen09g005260, Sopen06g021430, Sopen03g036940, Sopen04g034410, Sopen07g026690, Sopen03g017830, Sopen02g025530, Sopen07g025200, Sopen08g021480, Sopen02g029320, Sopen02g035830, Sopen04g024170, Sopen03g024200, Sopen08g007750, Sopen09g005840, Sopen06g031290,
Sopen03g036590, Sopen03g036750, Sopen12g022870, Sopen08g019710, Sopen01g010160, Sopen06g033180, Sopen09g033440, Sopen04g025870, Sopen03g013680, Sopen04g029770, Sopen01g011070, Sopen07g032000, Sopen12g022000, Sopen10g013650, Sopen02g022820, Sopen10g007710, Sopen05g002260, Sopen02g013360, Sopen12g001160, Sopen01g018380, Sopen07g008740, Sopen09g006220, Sopen10g017950, Sopen09g012030, Sopen06g006800,
Sopen06g032230, Sopen01g008210, Sopen03g010130, Sopen12g001710, Sopen03g003240, Sopen02g006250, Sopen03g036680, Sopen02g015880, Sopen03g001320, Sopen01g052110, Sopen08g022920, Sopen01g022530, Sopen12g026540, Sopen05g004540, Sopen04g027990, Sopen07g021560, Sopen03g018800, Sopen09g034210, Sopen11g001990, Sopen00g009940, Sopen09g005990, Sopen02g026350, Sopen05g011080, Sopen05g017680, Sopen05g031130,
Sopen04g016580, Sopen07g020430, Sopen02g017720, Sopen04g007170, Sopen05g031170, Sopen03g022230, Sopen02g016440, Sopen02g032890, Sopen10g007670, Sopen01g027430, Sopen10g028810, Sopen05g021280, Sopen02g027450, Sopen09g010180, Sopen05g012640, Sopen08g020630, Sopen06g012520, Sopen01g010990, Sopen07g021830, Sopen12g013610, Sopen12g007190, Sopen01g035070, Sopen01g031940, Sopen03g004270, Sopen05g009420,
Sopen06g019160, Sopen03g004620, Sopen05g001670, Sopen12g033670, Sopen01g015470, Sopen00g001530, Sopen07g011190, Sopen10g007080, Sopen11g001900, Sopen08g002740, Sopen09g029530, Sopen00g003980, Sopen03g026170, Sopen03g030750, Sopen11g002560, Sopen07g033880, Sopen07g025390, Sopen01g033760, Sopen04g025370, Sopen04g036450, Sopen07g027940, Sopen10g003230, Sopen07g020480, Sopen05g013840, Sopen08g003810,
Sopen09g018300, Sopen01g007700, Sopen11g020630, Sopen01g044900, Sopen09g014690, Sopen05g026370, Sopen09g030360, Sopen10g009180, Sopen11g007750, Sopen10g016040, Sopen00g012920, Sopen01g023890, Sopen06g029420, Sopen08g026010, Sopen04g003770, Sopen09g023170, Sopen10g020970, Sopen08g025750, Sopen01g021180, Sopen08g024950, Sopen02g022510, Sopen06g020450, Sopen12g009640, Sopen06g017970, Sopen09g028720,
Sopen05g016440, Sopen12g006540, Sopen09g022330, Sopen11g005410, Sopen08g030690, Sopen07g030090, Sopen07g026090, Sopen11g001240, Sopen02g004940, Sopen06g006940, Sopen08g024240, Sopen01g015590, Sopen06g018740, Sopen05g006790, Sopen04g020480, Sopen07g007980, Sopen06g029170, Sopen00g003340, Sopen11g018700, Sopen12g029420, Sopen12g029860, Sopen08g008110, Sopen07g001730, Sopen10g004650, Sopen12g022990,
Sopen04g002350, Sopen12g022410, Sopen08g007330, Sopen10g017740, Sopen11g025710, Sopen07g027040, Sopen11g025580, Sopen11g020990, Sopen01g039460, Sopen01g044740, Sopen01g052270, Sopen02g015770, Sopen08g008530, Sopen10g029930, Sopen01g040350, Sopen09g022810, Sopen10g030210, Sopen01g041800, Sopen01g032420, Sopen00g014360, Sopen03g033920, Sopen08g024750, Sopen05g014870, Sopen06g012440, Sopen01g029990,
Sopen09g032980, Sopen01g038690, Sopen11g022150, Sopen09g025940, Sopen06g023430, Sopen01g051530, Sopen09g034990, Sopen03g011040, Sopen02g026020, Sopen08g028070, Sopen03g030930, Sopen09g001020, Sopen06g018870, Sopen08g017730, Sopen09g022900, Sopen02g037110, Sopen01g028010, Sopen11g029300, Sopen04g016380, Sopen04g020800, Sopen10g023680, Sopen09g002670, Sopen11g011400, Sopen04g021240, Sopen12g006090,
Sopen02g034100, Sopen07g029200, Sopen01g006400, Sopen02g023490, Sopen03g020190, Sopen11g026420, Sopen07g005890, Sopen01g015500, Sopen03g005670, Sopen06g016370, Sopen07g023690, Sopen09g030650, Sopen00g011390, Sopen12g021530, Sopen02g037370, Sopen01g043090, Sopen10g006660, Sopen00g003610, Sopen01g049920, Sopen06g029430, Sopen05g010680, Sopen09g028840, Sopen09g023680, Sopen08g002550, Sopen00g009360,
Sopen10g031680, Sopen04g004870, Sopen09g007760, Sopen08g031510, Sopen05g034860, Sopen10g029490, Sopen03g002810, Sopen10g016640, Sopen12g002080, Sopen05g019130, Sopen03g018790, Sopen09g003040, Sopen04g010290, Sopen01g007570, Sopen12g003060, Sopen02g031260, Sopen09g002790, Sopen09g005530, Sopen06g024260, Sopen10g004040, Sopen04g014860, Sopen02g019990, Sopen07g027650, Sopen03g040840, Sopen03g030390,
Sopen06g018360, Sopen01g030510, Sopen09g015070, Sopen10g015960, Sopen12g029120, Sopen12g025670, Sopen01g042630, Sopen08g014490, Sopen03g026040, Sopen06g029120, Sopen08g018820, Sopen02g019210, Sopen05g009510, Sopen03g037570, Sopen01g020860, Sopen12g001680, Sopen02g022990, Sopen03g027210, Sopen01g004270, Sopen04g012010, Sopen05g029820, Sopen05g031440, Sopen10g015730, Sopen10g028820, Sopen08g007600,
Sopen03g021620, Sopen07g028230, Sopen04g001640, Sopen08g001320, Sopen11g006150, Sopen01g028290, Sopen01g035160, Sopen09g027950, Sopen08g001030, Sopen12g015730, Sopen07g028610, Sopen02g029200, Sopen02g024880, Sopen05g028240, Sopen07g029550, Sopen06g030990, Sopen01g007030, Sopen09g016930, Sopen01g045130, Sopen09g023540, Sopen04g011760, Sopen07g021200, Sopen07g031730, Sopen09g007310, Sopen10g007770,
Sopen08g012830, Sopen09g026960, Sopen06g001320, Sopen03g034440, Sopen00g013110, Sopen02g008380, Sopen10g028720, Sopen04g015410, Sopen03g005430, Sopen06g027920, Sopen01g002430, Sopen08g017390, Sopen06g018910, Sopen08g026570, Sopen07g030100, Sopen03g003630, Sopen06g004280, Sopen01g003480, Sopen06g024770, Sopen06g024350, Sopen04g031520, Sopen08g001650, Sopen05g011940, Sopen01g007380, Sopen06g031430,
Sopen03g027520, Sopen09g026530, Sopen04g032070, Sopen06g028110, Sopen02g039190, Sopen08g030660, Sopen04g018150, Sopen06g026650, Sopen03g040160, Sopen02g018470, Sopen12g003910, Sopen12g009180, Sopen04g013620, Sopen03g033300, Sopen06g035170, Sopen08g024890, Sopen03g038680, Sopen03g030320, Sopen02g018870, Sopen04g032740, Sopen05g002170, Sopen07g004350, Sopen02g005720, Sopen03g031390, Sopen06g027500,
Sopen10g015700, Sopen11g006320, Sopen11g023990, Sopen12g022680, Sopen10g017450, Sopen10g030940, Sopen06g004410, Sopen08g012890, Sopen05g025830, Sopen06g029900, Sopen11g005770, Sopen07g016410, Sopen04g034580, Sopen02g006040, Sopen06g032750, Sopen09g002080, Sopen06g034670, Sopen11g028710, Sopen02g033150, Sopen03g015790, Sopen00g006680, Sopen10g021850, Sopen12g002740, Sopen08g020730, Sopen01g016860,
Sopen02g002010, Sopen03g033550, Sopen12g030100, Sopen07g029750, Sopen09g031550, Sopen05g031470, Sopen12g026460, Sopen03g022040, Sopen08g028400, Sopen11g004950, Sopen05g030960, Sopen02g018350, Sopen02g023990, Sopen02g022490, Sopen01g041850, Sopen04g007450, Sopen09g005930, Sopen01g051370, Sopen05g013000, Sopen08g021830, Sopen04g001370, Sopen10g009100, Sopen04g018430, Sopen11g002060, Sopen05g009180,
Sopen03g041780, Sopen09g021980, Sopen06g015430, Sopen04g008320, Sopen09g033420, Sopen07g005220, Sopen01g018430, Sopen07g026250, Sopen01g036840, Sopen02g014020, Sopen07g023120, Sopen02g036790, Sopen06g027120, Sopen03g019690, Sopen01g039210, Sopen09g004130, Sopen10g031020, Sopen06g020700, Sopen12g031000, Sopen11g018450, Sopen01g022390, Sopen04g028960, Sopen10g007780, Sopen12g003160, Sopen00g006130,
Sopen01g020780, Sopen01g051270, Sopen01g027590, Sopen03g034090, Sopen07g017720, Sopen09g034720, Sopen09g010040, Sopen01g045500, Sopen10g012430, Sopen05g031570, Sopen06g017220, Sopen09g027450, Sopen06g001440, Sopen10g027640, Sopen07g004490, Sopen04g013960, Sopen02g030200, Sopen01g025310, Sopen07g022490, Sopen09g007240, Sopen01g010150, Sopen02g014300, Sopen03g033230, Sopen02g037640, Sopen03g035180,
Sopen12g003770, Sopen05g008310, Sopen05g028980, Sopen02g038060, Sopen06g029860, Sopen00g004910, Sopen06g010720, Sopen02g020860, Sopen01g003570, Sopen10g023800, Sopen07g023570, Sopen10g022520, Sopen03g033860, Sopen07g001810, Sopen03g010400, Sopen01g034570, Sopen09g034310, Sopen04g012340, Sopen12g024140, Sopen09g019170, Sopen04g025110, Sopen03g040570, Sopen12g002020, Sopen02g035920, Sopen01g017640,
Sopen03g010390, Sopen12g011220, Sopen08g019020, Sopen11g018560, Sopen11g004930, Sopen01g048770, Sopen08g022820, Sopen01g044840, Sopen01g050870, Sopen04g027300, Sopen05g013400, Sopen12g028490, Sopen06g035510, Sopen05g008350, Sopen03g018210, Sopen09g003740, Sopen03g022360, Sopen00g010370, Sopen07g002380, Sopen11g023470, Sopen03g027250, Sopen07g029800, Sopen04g035090, Sopen05g006870, Sopen06g013250,
Sopen08g028510, Sopen03g004530, Sopen03g036180, Sopen03g033740, Sopen03g019950, Sopen03g028140, Sopen12g033600, Sopen08g021090, Sopen12g003560, Sopen04g011740, Sopen09g017450, Sopen11g008680, Sopen01g038990, Sopen01g009390, Sopen07g029210, Sopen01g025740, Sopen06g025750, Sopen07g026480, Sopen08g010280, Sopen05g009170, Sopen12g018530, Sopen07g023990, Sopen06g027060, Sopen08g008320, Sopen02g021110,
Sopen09g020800, Sopen11g002640, Sopen12g030620, Sopen00g002420, Sopen01g016110, Sopen07g006300, Sopen02g030510, Sopen06g014080, Sopen06g010920, Sopen04g003710, Sopen04g030110, Sopen04g022220, Sopen10g013510, Sopen10g012670, Sopen09g029800, Sopen06g025130, Sopen08g024770, Sopen10g013720, Sopen07g005780, Sopen06g028420, Sopen08g016800, Sopen06g027050, Sopen08g015400, Sopen10g017800, Sopen12g003180,
Sopen09g026900, Sopen05g008560, Sopen04g027980, Sopen08g020090, Sopen01g034910, Sopen04g006180, Sopen07g020490, Sopen12g023350, Sopen05g026390, Sopen02g018540, Sopen08g029280, Sopen09g032590, Sopen03g024870, Sopen10g031840, Sopen02g030980, Sopen03g010820, Sopen04g001230, Sopen07g024290, Sopen04g019880, Sopen08g018490, Sopen08g025270, Sopen06g032350, Sopen10g031550, Sopen08g010490, Sopen06g022600,
Sopen02g007000, Sopen08g022530, Sopen07g022060, Sopen01g033280, Sopen00g002640, Sopen11g010510, Sopen01g006960, Sopen06g015280, Sopen10g003670, Sopen06g032540, Sopen01g030630, Sopen06g027180, Sopen04g023070, Sopen01g026990, Sopen08g008120, Sopen03g034270, Sopen11g028300, Sopen10g033330, Sopen00g005830, Sopen00g006760, Sopen04g030400, Sopen06g022500, Sopen01g028910, Sopen02g020470, Sopen01g044340,
Sopen12g002700, Sopen05g010990, Sopen09g031400, Sopen05g003110, Sopen01g029710, Sopen01g029630, Sopen11g018240, Sopen06g029440, Sopen05g007180, Sopen03g011020, Sopen01g007680, Sopen01g053760, Sopen08g015650, Sopen09g030060, Sopen12g014520, Sopen07g016310, Sopen03g032670, Sopen08g002820, Sopen12g031610, Sopen02g009960, Sopen03g004120, Sopen08g031300, Sopen05g032030, Sopen10g028470, Sopen01g002670,
Sopen01g003330, Sopen07g018310, Sopen10g013070, Sopen09g005270, Sopen10g009110, Sopen05g007540, Sopen09g006160, Sopen00g007060, Sopen05g015380, Sopen05g021010, Sopen05g011380, Sopen00g001310, Sopen12g026150, Sopen01g005640, Sopen03g040280, Sopen08g025250, Sopen12g020840, Sopen05g011240, Sopen07g012510, Sopen03g040830, Sopen11g029150, Sopen07g033110, Sopen02g006690, Sopen10g008410, Sopen05g014880,
Sopen10g013090, Sopen09g025550, Sopen02g002280, Sopen04g024420, Sopen03g031630, Sopen10g031300, Sopen10g033100, Sopen08g011520, Sopen02g028210, Sopen11g027640, Sopen01g018560, Sopen08g021650, Sopen03g034070, Sopen03g033420, Sopen07g008360, Sopen09g013880, Sopen03g022420, Sopen11g003610, Sopen12g024580, Sopen00g003110, Sopen06g032690, Sopen03g007390, Sopen04g005470, Sopen07g006630, Sopen04g008870,
Sopen11g001920, Sopen00g009860, Sopen07g019460, Sopen01g016450, Sopen02g035630, Sopen08g024850, Sopen02g001780, Sopen06g016000, Sopen12g015750, Sopen11g006310, Sopen08g014700, Sopen06g033270, Sopen06g013200, Sopen04g008090, Sopen09g022800, Sopen02g020240, Sopen03g005170, Sopen08g013610, Sopen04g005210, Sopen11g009420, Sopen01g052350, Sopen08g001690, Sopen01g031630, Sopen04g025320, Sopen07g018410,
Sopen11g002040, Sopen03g025620, Sopen01g048500, Sopen04g032420, Sopen09g034590, Sopen01g007720, Sopen06g031730, Sopen02g030910, Sopen09g029430, Sopen01g033830, Sopen00g005600, Sopen01g004330, Sopen04g027090, Sopen09g010860, Sopen04g024400, Sopen12g014050, Sopen00g006010, Sopen09g004470, Sopen07g022320, Sopen11g002100, Sopen07g014370, Sopen03g031860, Sopen09g012190, Sopen09g026540, Sopen03g005060,
Sopen10g023790, Sopen10g029400, Sopen01g042740, Sopen12g005620, Sopen03g019470, Sopen03g023320, Sopen07g019060, Sopen01g012450, Sopen03g021590, Sopen11g005730, Sopen03g040620, Sopen07g033550, Sopen02g015560, Sopen10g011530, Sopen12g003890, Sopen12g032970, Sopen09g008650, Sopen09g010960, Sopen05g012670, Sopen02g005730, Sopen01g006320, Sopen02g007170, Sopen01g006350, Sopen02g020110, Sopen09g031690,
Sopen01g015630, Sopen09g036070, Sopen02g005710, Sopen01g004420, Sopen05g022120, Sopen12g002280, Sopen04g022560, Sopen06g004620, Sopen01g032300, Sopen02g021090, Sopen05g013390, Sopen05g005240, Sopen02g003920, Sopen02g010430, Sopen03g027430, Sopen04g003870, Sopen01g010750, Sopen12g016520, Sopen09g025960, Sopen02g034110, Sopen03g035940, Sopen03g021690, Sopen03g007590, Sopen07g022350, Sopen05g007580,
Sopen01g033920, Sopen06g019330, Sopen02g006190, Sopen08g014710, Sopen08g025490, Sopen05g031000, Sopen02g033290, Sopen03g014080, Sopen08g028990, Sopen03g013020, Sopen02g003180, Sopen12g017690, Sopen11g020200, Sopen05g032780, Sopen05g027100, Sopen07g003650, Sopen06g001550, Sopen01g012910, Sopen03g036770, Sopen00g008000, Sopen01g044730, Sopen07g003190, Sopen03g002870, Sopen03g013130, Sopen03g039630,
Sopen03g036490, Sopen07g023670, Sopen04g017340, Sopen01g038730, Sopen10g021270, Sopen10g017840, Sopen00g004050, Sopen12g014420, Sopen08g024780, Sopen06g030560, Sopen07g001090, Sopen00g013260, Sopen04g026930, Sopen03g003720, Sopen12g003710, Sopen07g024000, Sopen06g029070, Sopen12g026750, Sopen07g017180, Sopen12g026530, Sopen09g030670, Sopen06g011320, Sopen08g002130, Sopen02g008870, Sopen07g023190,
Sopen03g008080, Sopen05g019980, Sopen01g052670, Sopen07g004260, Sopen11g003240, Sopen03g034370, Sopen11g010960, Sopen08g025940
